Purine metabolism - Leucobacter aridicollis
KEGG pathway lari00230
Organism: Leucobacter aridicollis (Prokaryotes > Bacteria > Actinomycetota > Leucobacter)
Derived from the reference map by orthology, which does not show that the pathway is active here.
Class: Metabolism > Nucleotide metabolism

## De novo purine biosynthesis, PRPP + glutamine => IMP (module M00048, complete in this genome)
Step 1: 5-Phospho-alpha-D-ribose 1-diphosphate + L-Glutamine => 5-Phosphoribosylamine. 5-Phosphoribosylamine + Diphosphate + L-Glutamate <=> L-Glutamine + 5-Phospho-alpha-D-ribose 1-diphosphate + H2O (R01072, EC 2.4.2.14). Catalysed by amidophosphoribosyltransferase: purF (KI794_02415).
Step 2: 5-Phosphoribosylamine => 5'-Phosphoribosylglycinamide. ATP + 5-Phosphoribosylamine + Glycine <=> ADP + Orthophosphate + 5'-Phosphoribosylglycinamide (R04144, EC 6.3.4.13). Catalysed by phosphoribosylamine---glycine ligase: purD (KI794_02365).
Step 3: 5'-Phosphoribosylglycinamide => 5'-Phosphoribosyl-N-formylglycinamide. 10-Formyltetrahydrofolate + 5'-Phosphoribosylglycinamide <=> Tetrahydrofolate + 5'-Phosphoribosyl-N-formylglycinamide (R04325, EC 2.1.2.2). Catalysed by phosphoribosylglycinamide formyltransferase 1: KI794_05400.
Step 4: 5'-Phosphoribosyl-N-formylglycinamide => 2-(Formamido)-N1-(5'-phosphoribosyl)acetamidine. ATP + 5'-Phosphoribosyl-N-formylglycinamide + L-Glutamine + H2O <=> ADP + Orthophosphate + 2-(Formamido)-N1-(5'-phosphoribosyl)acetamidine + L-Glutamate (R04463, EC 6.3.5.3). Catalysed by phosphoribosylformylglycinamidine synthase subunit PurS: purS (KI794_02305); phosphoribosylformylglycinamidine synthase subunit PurQ / glutaminase: purQ (KI794_02300); phosphoribosylformylglycinamidine synthase subunit PurL: purL (KI794_02265).
Step 5: 2-(Formamido)-N1-(5'-phosphoribosyl)acetamidine => Aminoimidazole ribotide. ATP + 2-(Formamido)-N1-(5'-phosphoribosyl)acetamidine <=> ADP + Orthophosphate + Aminoimidazole ribotide (R04208, EC 6.3.3.1). Catalysed by phosphoribosylformylglycinamidine cyclo-ligase: purM (KI794_02420).
Step 6: Aminoimidazole ribotide => 5-Carboxyamino-1-(5-phospho-D-ribosyl)imidazole. ATP + Aminoimidazole ribotide + HCO3- <=> ADP + Orthophosphate + 5-Carboxyamino-1-(5-phospho-D-ribosyl)imidazole (R07404, EC 6.3.4.18). Catalysed by 5-(carboxyamino)imidazole ribonucleotide synthase: KI794_13945.
Step 7: 5-Carboxyamino-1-(5-phospho-D-ribosyl)imidazole <=> 1-(5-Phospho-D-ribosyl)-5-amino-4-imidazolecarboxylate (R07405, EC 5.4.99.18). Catalysed by 5-(carboxyamino)imidazole ribonucleotide mutase: purE (KI794_13940).
Step 8: 1-(5-Phospho-D-ribosyl)-5-amino-4-imidazolecarboxylate <=> 1-(5'-Phosphoribosyl)-5-amino-4-(N-succinocarboxamide)-imidazole. ATP + 1-(5-Phospho-D-ribosyl)-5-amino-4-imidazolecarboxylate + L-Aspartate <=> ADP + Orthophosphate + 1-(5'-Phosphoribosyl)-5-amino-4-(N-succinocarboxamide)-imidazole (R04591, EC 6.3.2.6). Catalysed by phosphoribosylaminoimidazole-succinocarboxamide synthase: KI794_02355.
Step 9: 1-(5'-Phosphoribosyl)-5-amino-4-(N-succinocarboxamide)-imidazole <=> 1-(5'-Phosphoribosyl)-5-amino-4-imidazolecarboxamide. 1-(5'-Phosphoribosyl)-5-amino-4-(N-succinocarboxamide)-imidazole <=> Fumarate + 1-(5'-Phosphoribosyl)-5-amino-4-imidazolecarboxamide (R04559, EC 4.3.2.2). Catalysed by adenylosuccinate lyase: purB (KI794_16090).
Step 10: 1-(5'-Phosphoribosyl)-5-amino-4-imidazolecarboxamide => 1-(5'-Phosphoribosyl)-5-formamido-4-imidazolecarboxamide. 10-Formyltetrahydrofolate + 1-(5'-Phosphoribosyl)-5-amino-4-imidazolecarboxamide <=> Tetrahydrofolate + 1-(5'-Phosphoribosyl)-5-formamido-4-imidazolecarboxamide (R04560, EC 2.1.2.3). Catalysed by phosphoribosylaminoimidazolecarboxamide formyltransferase / IMP cyclohydrolase: purH (KI794_05405).
Step 11: 1-(5'-Phosphoribosyl)-5-formamido-4-imidazolecarboxamide <=> IMP. IMP + H2O <=> 1-(5'-Phosphoribosyl)-5-formamido-4-imidazolecarboxamide (R01127, EC 3.5.4.10). Catalysed by phosphoribosylaminoimidazolecarboxamide formyltransferase / IMP cyclohydrolase: purH.

## Guanine ribonucleotide biosynthesis, IMP => GDP,GTP (module M00050, complete in this genome)
Step 1: IMP => Xanthosine 5'-phosphate. IMP + NAD+ + H2O <=> Xanthosine 5'-phosphate + NADH + H+ (R01130, EC 1.1.1.205). Catalysed by IMP dehydrogenase: guaB (KI794_05240), KI794_05255.
Step 2: Xanthosine 5'-phosphate => GMP. ATP + Xanthosine 5'-phosphate + Ammonia <=> AMP + Diphosphate + GMP (R01230, EC 6.3.5.2). Catalysed by GMP synthase (glutamine-hydrolysing): guaA (KI794_05270), KI794_11850. Alternatively: ATP + Xanthosine 5'-phosphate + L-Glutamine + H2O <=> AMP + Diphosphate + GMP + L-Glutamate (R01231, EC 6.3.5.2). Catalysed by GMP synthase (glutamine-hydrolysing): guaA, KI794_11850.
Step 3: GMP <=> GDP. ATP + GMP <=> ADP + GDP (R00332, EC 2.7.4.8). Catalysed by guanylate kinase: gmk (KI794_08330).
Step 4: GDP <=> GTP. ATP + GDP <=> ADP + GTP (R00330, EC 2.7.4.6). Catalysed by nucleoside-diphosphate kinase: ndk (KI794_07820).

## Adenine ribonucleotide biosynthesis, IMP => ADP,ATP (module M00049, complete in this genome)
Step 1: IMP => N6-(1,2-Dicarboxyethyl)-AMP. GTP + IMP + L-Aspartate <=> GDP + Orthophosphate + N6-(1,2-Dicarboxyethyl)-AMP (R01135, EC 6.3.4.4). Catalysed by adenylosuccinate synthase: KI794_15525.
Step 2: N6-(1,2-Dicarboxyethyl)-AMP => AMP. N6-(1,2-Dicarboxyethyl)-AMP <=> Fumarate + AMP (R01083, EC 4.3.2.2). Catalysed by adenylosuccinate lyase: purB.
Step 3: AMP <=> ADP. ATP + AMP <=> 2 ADP (R00127, EC 2.7.4.3). Catalysed by adenylate kinase: KI794_05075.
Step 4: ADP <=> ATP. ATP + NDP <=> ADP + Nucleoside triphosphate (R00331, EC 2.7.4.6). Catalysed by nucleoside-diphosphate kinase: ndk.

## Deoxyribonucleotide biosynthesis, ADP/GDP/CDP/UDP => dATP/dGTP/dCTP/dUTP (module M00053, complete in this genome)
Step 1: ADP => dADP. dADP + Thioredoxin disulfide + H2O <=> Thioredoxin + ADP (R02017, EC 1.17.4.1). Catalysed by ribonucleoside-diphosphate reductase alpha chain: nrdE (KI794_14820); ribonucleoside-diphosphate reductase beta chain: nrdF (KI794_14795).
Step 2: dADP <=> dATP. ATP + dADP <=> ADP + dATP (R01137, EC 2.7.4.6). Catalysed by nucleoside-diphosphate kinase: ndk.
Step 3: New starting compound: GDP => dGDP. dGDP + Thioredoxin disulfide + H2O <=> GDP + Thioredoxin (R02019, EC 1.17.4.1). Catalysed by ribonucleoside-diphosphate reductase alpha chain: nrdE; ribonucleoside-diphosphate reductase beta chain: nrdF.
Step 4: dGDP <=> dGTP. ATP + dGDP <=> ADP + dGTP (R01857, EC 2.7.4.6). Catalysed by nucleoside-diphosphate kinase: ndk.
Step 5: New starting compound: CDP => dCDP. dCDP + Thioredoxin disulfide + H2O <=> Thioredoxin + CDP (R02024, EC 1.17.4.1). Catalysed by ribonucleoside-diphosphate reductase alpha chain: nrdE; ribonucleoside-diphosphate reductase beta chain: nrdF.
Step 6: dCDP => dCTP. ATP + dCDP <=> ADP + dCTP (R02326, EC 2.7.4.6). Catalysed by nucleoside-diphosphate kinase: ndk.
Step 7: New starting compound: UDP => dUDP. dUDP + Thioredoxin disulfide + H2O <=> Thioredoxin + UDP (R02018, EC 1.17.4.1). Catalysed by ribonucleoside-diphosphate reductase alpha chain: nrdE; ribonucleoside-diphosphate reductase beta chain: nrdF.
Step 8: dUDP => dUTP. ATP + dUDP <=> ADP + dUTP (R02331, EC 2.7.4.6). Catalysed by nucleoside-diphosphate kinase: ndk.

## Guanine ribonucleotide degradation, GMP => Urate (module M00959, partly present)
Step 1: GMP => Guanosine. GMP + H2O <=> Guanosine + Orthophosphate (R01227, EC 3.1.3.5). Catalysed by 5'-nucleotidase: KI794_00805.
Step 2: Guanosine <=> Guanine. Guanosine + Orthophosphate <=> Guanine + alpha-D-Ribose 1-phosphate (R02147, EC 2.4.2.1). Catalysed by purine-nucleoside phosphorylase: KI794_01300.
Step 3: Guanine => Xanthine. Reaction R01676. No gene is listed for this step.
Step 4: Xanthine => Urate. Reaction R02103 or R02107. No gene is listed for this step.

## Further reactions
* IMP => Inosine. IMP + H2O <=> Inosine + Orthophosphate (R01126, EC 3.1.3.5). Catalysed by 5'-nucleotidase: KI794_00805.
* AMP => Adenosine. AMP + H2O <=> Adenosine + Orthophosphate (R00183, EC 3.1.3.5). Catalysed by 5'-nucleotidase: KI794_00805.
* Inosine <=> Hypoxanthine. Inosine + Orthophosphate <=> Hypoxanthine + alpha-D-Ribose 1-phosphate (R01863, EC 2.4.2.1). Catalysed by purine-nucleoside phosphorylase: KI794_01300.
* D-Ribose 5-phosphate => 5-Phospho-alpha-D-ribose 1-diphosphate. ATP + D-Ribose 5-phosphate <=> AMP + 5-Phospho-alpha-D-ribose 1-diphosphate (R01049, EC 2.7.6.1). Catalysed by ribose-phosphate pyrophosphokinase: KI794_11625.
* 1-(5'-Phosphoribosyl)-5-amino-4-imidazolecarboxamide <=> 5-Amino-4-imidazolecarboxyamide. 1-(5'-Phosphoribosyl)-5-amino-4-imidazolecarboxamide + Diphosphate <=> 5-Amino-4-imidazolecarboxyamide + 5-Phospho-alpha-D-ribose 1-diphosphate (R04378, EC 2.4.2.7). Catalysed by adenine phosphoribosyltransferase: KI794_00675.
* Hypoxanthine => IMP. IMP + Diphosphate <=> Hypoxanthine + 5-Phospho-alpha-D-ribose 1-diphosphate (R01132, EC 2.4.2.8). Catalysed by hypoxanthine phosphoribosyltransferase: hpt (KI794_12560).
* Adenine <=> Deoxyadenosine. Deoxyadenosine + Orthophosphate <=> Adenine + 2-Deoxy-D-ribose 1-phosphate (R02557, EC 2.4.2.1). Catalysed by purine-nucleoside phosphorylase: KI794_01300.
* dAMP <=> dADP. ATP + dAMP <=> ADP + dADP (R01547, EC 2.7.4.3). Catalysed by adenylate kinase: KI794_05075.
* dAMP <=> Deoxyadenosine. dAMP + H2O <=> Deoxyadenosine + Orthophosphate (R02088, EC 3.1.3.5). Catalysed by 5'-nucleotidase: KI794_00805.
* Deoxyinosine <=> Hypoxanthine. Deoxyinosine + Orthophosphate <=> Hypoxanthine + 2-Deoxy-D-ribose 1-phosphate (R02748, EC 2.4.2.1). Catalysed by purine-nucleoside phosphorylase: KI794_01300.
* AMP <=> Adenine. AMP + Diphosphate <=> Adenine + 5-Phospho-alpha-D-ribose 1-diphosphate (R00190, EC 2.4.2.7). Catalysed by adenine phosphoribosyltransferase: KI794_00675.
* Inosine => Hypoxanthine. Inosine + H2O <=> Hypoxanthine + D-Ribose (R01770, EC 3.2.2.2). Catalysed by inosine/uridine nucleosidase: KI794_15680.
* Adenosine <=> Adenine. Adenosine + Orthophosphate <=> Adenine + alpha-D-Ribose 1-phosphate (R01561, EC 2.4.2.1). Catalysed by purine-nucleoside phosphorylase: KI794_01300.
* Xanthine => Xanthosine 5'-phosphate. Xanthosine 5'-phosphate + Diphosphate <=> Xanthine + 5-Phospho-alpha-D-ribose 1-diphosphate (R02142, EC 2.4.2.8). Catalysed by hypoxanthine phosphoribosyltransferase: hpt.
* Xanthosine 5'-phosphate => Xanthosine. Xanthosine 5'-phosphate + H2O <=> Xanthosine + Orthophosphate (R02719, EC 3.1.3.5). Catalysed by 5'-nucleotidase: KI794_00805.
* Xanthosine <=> Xanthine. Xanthosine + Orthophosphate <=> Xanthine + alpha-D-Ribose 1-phosphate (R02297, EC 2.4.2.1). Catalysed by purine-nucleoside phosphorylase: KI794_01300.
* ADP => P1,P4-Bis(5'-adenosyl)tetraphosphate. ADP + ATP <=> Orthophosphate + P1,P4-Bis(5'-adenosyl)tetraphosphate (R00126, EC 2.7.7.53). Catalysed by ATP adenylyltransferase: KI794_07960.
* GMP => IMP. IMP + Ammonia + NADP+ <=> GMP + NADPH + H+ (R01134, EC 1.7.1.7). Catalysed by GMP reductase: KI794_06600.
* Guanine => GMP. GMP + Diphosphate <=> Guanine + 5-Phospho-alpha-D-ribose 1-diphosphate (R01229, EC 2.4.2.8). Catalysed by hypoxanthine phosphoribosyltransferase: hpt.
* dGTP => dGMP. dGTP + H2O <=> dGMP + Diphosphate (R01855, EC 3.6.1.-). Catalysed by XTP/dITP diphosphohydrolase: rdgB (KI794_09360).
* dGMP <=> Deoxyguanosine. dGMP + H2O <=> Deoxyguanosine + Orthophosphate (R01968, EC 3.1.3.5). Catalysed by 5'-nucleotidase: KI794_00805.
* dGMP <=> dGDP. ATP + dGMP <=> ADP + dGDP (R02090, EC 2.7.4.8). Catalysed by guanylate kinase: gmk.
* N6-Succino-2-amino-2'-deoxyadenylate => dZMP. N6-Succino-2-amino-2'-deoxyadenylate <=> dZMP + Fumarate (R12851, EC 4.3.2.2). Catalysed by adenylosuccinate lyase: purB.
* dZMP => dZDP. dZMP + ATP <=> dZDP + ADP (R12852, EC 2.7.4.8). Catalysed by guanylate kinase: gmk.
* dZDP => dZTP. dZDP + ATP <=> dZTP + ADP (R12853, EC 2.7.4.6). Catalysed by nucleoside-diphosphate kinase: ndk.
* Deoxyguanosine <=> Guanine. Deoxyguanosine + Orthophosphate <=> Guanine + 2-Deoxy-D-ribose 1-phosphate (R01969, EC 2.4.2.1). Catalysed by purine-nucleoside phosphorylase: KI794_01300.
* dGTP => Deoxyguanosine. dGTP + H2O <=> Deoxyguanosine + Triphosphate (R01856, EC 3.1.5.1). Catalysed by dGTPase: dgt (KI794_01485), KI794_07930.
* GTP => Guanosine 3'-diphosphate 5'-triphosphate. ATP + GTP <=> AMP + Guanosine 3'-diphosphate 5'-triphosphate (R00429, EC 2.7.6.5). Catalysed by GTP diphosphokinase / guanosine-3',5'-bis(diphosphate) 3'-diphosphatase: KI794_08540; GTP pyrophosphokinase: KI794_04580.
* Guanosine 3'-diphosphate 5'-triphosphate <=> Guanosine 3',5'-bis(diphosphate). Guanosine 3'-diphosphate 5'-triphosphate + H2O <=> Guanosine 3',5'-bis(diphosphate) + Orthophosphate (R03409, EC 3.6.1.11, 3.6.1.40). Catalysed by exopolyphosphatase / guanosine-5'-triphosphate,3'-diphosphate pyrophosphatase: KI794_06120.
* Guanosine 3',5'-bis(diphosphate) <=> GDP. Guanosine 3',5'-bis(diphosphate) + H2O <=> GDP + Diphosphate (R00336, EC 3.1.7.2). Catalysed by GTP diphosphokinase / guanosine-3',5'-bis(diphosphate) 3'-diphosphatase: KI794_08540.
* IDP <=> ITP. ATP + IDP <=> ADP + ITP (R00722, EC 2.7.4.6). Catalysed by nucleoside-diphosphate kinase: ndk.
* ITP => IMP. ITP + H2O <=> IMP + Diphosphate (R00720, EC 3.6.1.66). Catalysed by XTP/dITP diphosphohydrolase: rdgB.
* alpha-D-Ribose 1-phosphate <=> D-Ribose 5-phosphate (R01057, EC 5.4.2.2). Catalysed by phosphoglucomutase: KI794_00800.
* XTP => Xanthosine 5'-phosphate. XTP + H2O <=> Xanthosine 5'-phosphate + Diphosphate (R02720, EC 3.6.1.66). Catalysed by XTP/dITP diphosphohydrolase: rdgB.
* dIDP <=> dITP. ATP + dIDP <=> ADP + dITP (R03530, EC 2.7.4.6). Catalysed by nucleoside-diphosphate kinase: ndk.
* dITP => 2'-Deoxyinosine 5'-phosphate. dITP + H2O <=> 2'-Deoxyinosine 5'-phosphate + Diphosphate (R03531, EC 3.6.1.66). Catalysed by XTP/dITP diphosphohydrolase: rdgB.
* Adenylyl sulfate => P1,P4-Bis(5'-adenosyl)tetraphosphate. Adenylyl sulfate + ATP <=> Sulfate + P1,P4-Bis(5'-adenosyl)tetraphosphate (R01618, EC 2.7.7.53). Catalysed by ATP adenylyltransferase: KI794_07960.

## Modules complete in this genome
* De novo purine biosynthesis, PRPP + glutamine => IMP (M00048)
* Adenine ribonucleotide biosynthesis, IMP => ADP,ATP (M00049)
* Guanine ribonucleotide biosynthesis, IMP => GDP,GTP (M00050)
* Deoxyribonucleotide biosynthesis, ADP/GDP/CDP/UDP => dATP/dGTP/dCTP/dUTP (M00053)
* PRPP biosynthesis, ribose-5P => PRPP (M00005)
